Organism: Sorghum bicolor

Inferred computationally, by protein orthology, from the curated rice pathway; names of forms and residue numbers follow that pathway's proteins.

Steps:

Step 1. Pyridoxal kinase
Equation: ATP + PXL → ADP + PXLP
Location: cytosol
Enzyme or catalyst: LOC110429921, pyridoxal kinase activity (EC 2.7.1.35)
Where:
  PXL = pyridoxal
  PXLP = pyridoxal 5'-phosphate(2-)

Members (1): LOC110429921

Name of the pathway: Pyridoxamine anabolism
Plant Reactome R-SBI-1119303

Part of: Cofactor biosyntheses